KBase model GCF_000242935.2: Pentose phosphate pathway
Organism: Opitutaceae bacterium TAV5
14 reactions and 21 genes.
The model file names no subsystems; reactions are grouped by the subsystem or pathway that their identifiers have in BiGG, VMH, KEGG or MetaCyc, so a group may be only a fragment of its pathway.

1. D-gluconate hydro-lyase (2-dehydro-3-deoxy-D-gluconate-forming), EC 4.2.1.140, 4.2.1.39
   GLCN => H2O + 2-keto-3-deoxygluconate  (cytosol)
   Genes: OPIT5_RS21385

2. ATP:2-dehydro-3-deoxy-D-gluconate 6-phosphotransferase, EC 2.7.1.178, 2.7.1.45
   ATP + 2-keto-3-deoxygluconate <=> ADP + H+ + 2-Keto-3-deoxy-6-phosphogluconate  (cytosol)
   Genes: OPIT5_RS14650 and OPIT5_RS25370

3. 2-dehydro-3-deoxy-D-gluconate-6-phosphate D-glyceraldehyde-3-phosphate-lyase, EC 4.1.2.-, 4.1.2.14
   2-Keto-3-deoxy-6-phosphogluconate <=> Pyruvate + Glyceraldehyde3-phosphate  (cytosol)
   Genes: OPIT5_RS14645 and OPIT5_RS04450

4. sedoheptulose-7-phosphate:D-glyceraldehyde-3-phosphate glyceronetransferase, EC 2.2.1.2
   Glyceraldehyde3-phosphate + Sedoheptulose7-phosphate <=> D-fructose-6-phosphate + D-Erythrose4-phosphate  (cytosol)
   Genes: OPIT5_RS17050 and OPIT5_RS17910

5. Sedoheptulose-7-phosphate:D-glyceraldehyde-3-phosphate glycolaldehyde transferase, EC 2.2.1.1
   Glyceraldehyde3-phosphate + Sedoheptulose7-phosphate <=> ribose-5-phosphate + D-Xylulose5-phosphate  (cytosol)
   Genes: OPIT5_RS16695

6. D-ribose-5-phosphate aldose-ketose-isomerase, EC 5.3.1.6
   ribose-5-phosphate <=> D-Ribulose5-phosphate  (cytosol)
   Genes: OPIT5_RS00070 and OPIT5_RS09155

7. D-Ribulose-5-phosphate 3-epimerase, EC 5.1.3.1
   D-Ribulose5-phosphate <=> D-Xylulose5-phosphate  (cytosol)
   Genes: OPIT5_RS26535

8. ATP:D-ribose 5-phosphotransferase, EC 2.7.1.15
   ATP + D-Ribose <=> ADP + H+ + ribose-5-phosphate  (cytosol)
   Genes: OPIT5_RS15255 and OPIT5_RS21375 and OPIT5_RS16890

9. ATP:D-ribose-5-phosphate diphosphotransferase, EC 2.7.6.1
   ATP + ribose-5-phosphate <=> AMP + H+ + PRPP  (cytosol)
   Genes: OPIT5_RS28370

10. Deoxyribokinase, EC 2.7.1.15
   ADP + H+ + deoxyribose-5-phosphate <=> ATP + Thyminose  (cytosol)
   Genes: OPIT5_RS15255 and OPIT5_RS21375 and OPIT5_RS16890

11. ATP:D-Gluconate 6-phosphotransferase, EC 2.7.1.12
   ATP + GLCN <=> ADP + H+ + 6-Phospho-D-gluconate  (cytosol)
   Genes: OPIT5_RS02465 and OPIT5_RS14270

12. 6-Phospho-D-gluconate:NADP+ 2-oxidoreductase (decarboxylating), EC 1.1.1.351, 1.1.1.44
   NADP + 6-Phospho-D-gluconate => NADPH + CO2 + D-Ribulose5-phosphate  (cytosol)
   Genes: OPIT5_RS04340

13. beta-D-Glucose-6-phosphate:NADP+ 1-oxoreductase, EC 1.1.1.49
   NADP + beta-D-Glucose 6-phosphate <=> NADPH + H+ + 6-phospho-D-glucono-1-5-lactone  (cytosol)
   Genes: OPIT5_RS07640

14. 6-Phospho-D-glucono-1,5-lactone lactonohydrolase, EC 3.1.1.31
   H2O + 6-phospho-D-glucono-1-5-lactone => H+ + 6-Phospho-D-gluconate  (cytosol)
   Genes: OPIT5_RS07630 or OPIT5_RS10300